Aromatic Acid Breakdown in Pseudoruegeria lutimaris DSM 25294
Subsystem of EMBL GEMs Pseudoruegeria lutimaris DSM 25294, a genome-scale metabolic model of Pseudoruegeria lutimaris DSM 25294. It holds 3 reactions and 2 genes.
The model file names no subsystems; reactions are grouped by the subsystem or pathway that their identifiers have in BiGG, VMH, KEGG or MetaCyc, so a group may be only a fragment of its pathway.

1. HPA permease (3HOXPACt2pp)
   H+ [periplasm] + 3 Hydroxyphenylacetic acid [periplasm] -> H+ [cytosol] + 3 Hydroxyphenylacetic acid [cytosol]
   Genes: WP_093157603.1

2. HPA monooxygenase (3HPAOX), EC 1.14.14.9
   H+ + NADH + O2 + 3 Hydroxyphenylacetic acid -> H2O + NAD+ + 3-4-Dihydroxyphenylacetate  (cytosol)

3. Phenylacetic acid transport via outer membrane porin (PACt1)
   Phenylacetic acid [extracellular space] <-> Phenylacetic acid [periplasm]
   Genes: WP_093156302.1

Genes: WP_093157603.1, WP_093156302.1